EMBL GEMs Nitrosomonas marina Nm22: Glutamate metabolism
Organism: Nitrosomonas marina Nm22
4 reactions and 5 genes.
The model file names no subsystems; reactions are grouped by the subsystem or pathway that their identifiers have in BiGG, VMH, KEGG or MetaCyc, so a group may be only a fragment of its pathway.

1. Glutamine synthetase, EC 6.3.1.2
   ATP + L-Glutamate + Ammonium -> ADP + L-Glutamine + H+ + Phosphate  (cytosol)
   Genes: WP_090632785.1 or WP_090632962.1

2. Glutamate synthase (NADPH), EC 1.4.1.13
   2-Oxoglutarate + L-Glutamine + H+ + Nicotinamide adenine dinucleotide phosphate - reduced -> 2 L-Glutamate + Nicotinamide adenine dinucleotide phosphate  (cytosol)
   Genes: WP_090629152.1 and WP_090634231.1

3. Glutamate dehydrogenase  NAD, EC 1.4.1.4
   L-Glutamate + H2O + Nicotinamide adenine dinucleotide -> 2-Oxoglutarate + H+ + Nicotinamide adenine dinucleotide - reduced + Ammonium  (cytosol)
   Genes: WP_090634102.1

4. Glutamate dehydrogenase (NADP), EC 1.4.1.4
   L-Glutamate + H2O + Nicotinamide adenine dinucleotide phosphate <-> 2-Oxoglutarate + H+ + Nicotinamide adenine dinucleotide phosphate - reduced + Ammonium  (cytosol)
   Genes: WP_090634102.1

Genes: WP_090632785.1, WP_090632962.1, WP_090634102.1, WP_090629152.1, WP_090634231.1